Pathway: Ribosome - Chenggangzhangella methanolivorans
KEGG pathway cmet03010
Organism: Chenggangzhangella methanolivorans (Prokaryotes > Bacteria > Alphaproteobacteria > Chenggangzhangella)
The steps and any description are KEGG's general ones. This genome's genes are matched to them by orthology.
Only part of this genome's gene assignments is listed here.
Class: Genetic Information Processing > Translation

Genes
  K6K41_11185: 16S ribosomal RNA [K01977]
  K6K41_11170: 23S ribosomal RNA [K01980]
  rrf (K6K41_11165): 5S ribosomal RNA [K01985]
  rplA (K6K41_01385): 50S ribosomal protein L1 [K02863]
  rplJ (K6K41_01380): 50S ribosomal protein L10 [K02864]
  rplK (K6K41_01390): 50S ribosomal protein L11 [K02867]
  rplM (K6K41_25085): 50S ribosomal protein L13 [K02871]
  rplN (K6K41_01275): 50S ribosomal protein L14 [K02874]
  rplO (K6K41_01230): 50S ribosomal protein L15 [K02876]
  rplP (K6K41_01290): 50S ribosomal protein L16 [K02878]
  rplQ (K6K41_01200): 50S ribosomal protein L17 [K02879]
  rplT (K6K41_13675): 50S ribosomal protein L20 [K02887]
  rplU (K6K41_18570): 50S ribosomal protein L21 [K02888]
  rplV (K6K41_01300): 50S ribosomal protein L22 [K02890]
  K6K41_01315: 50S ribosomal protein L23 [K02892]
  rplX (K6K41_01270): 50S ribosomal protein L24 [K02895]
  K6K41_07540: 50S ribosomal protein L25/general stress protein Ctc [K02897]
  rpmB (K6K41_15030): 50S ribosomal protein L28 [K02902]
  rpmC (K6K41_01285): 50S ribosomal protein L29 [K02904]
  rplC (K6K41_01325): 50S ribosomal protein L3 [K02906]
  rpmD (K6K41_01235): 50S ribosomal protein L30 [K02907]
  rpmE (K6K41_08035): 50S ribosomal protein L31 [K02909]
  rpmF (K6K41_16795): 50S ribosomal protein L32 [K02911]
  rpmG (K6K41_25545): 50S ribosomal protein L33 [K02913]
  rpmH (K6K41_13895): 50S ribosomal protein L34 [K02914]
  ykgO (K6K41_14310): type B 50S ribosomal protein L36 [K02919]
  rplD (K6K41_01320): 50S ribosomal protein L4 [K02926]
  rplE (K6K41_01265): 50S ribosomal protein L5 [K02931]
  rplF (K6K41_01250): 50S ribosomal protein L6 [K02933]
  rplL (K6K41_01375): 50S ribosomal protein L7/L12 [K02935]
  rplI (K6K41_23905): 50S ribosomal protein L9 [K02939]
  rpsA (K6K41_06775): 30S ribosomal protein S1 [K02945]
  rpsJ (K6K41_01330): 30S ribosomal protein S10 [K02946]
  rpsK (K6K41_01210): 30S ribosomal protein S11 [K02948]
  rpsL (K6K41_01350): 30S ribosomal protein S12 [K02950]
  rpsM (K6K41_01215): 30S ribosomal protein S13 [K02952]
  rpsN (K6K41_01260): 30S ribosomal protein S14 [K02954]
  rpsP (K6K41_14455): 30S ribosomal protein S16 [K02959]
  rpsQ (K6K41_01280): 30S ribosomal protein S17 [K02961]
  rpsR (K6K41_23915): 30S ribosomal protein S18 [K02963]
  rpsS (K6K41_01305): 30S ribosomal protein S19 [K02965]
  rpsT (K6K41_13495): 30S ribosomal protein S20 [K02968]
  rpsU (K6K41_14960): 30S ribosomal protein S21 [K02970]
  rpsU (K6K41_21305): 30S ribosomal protein S21 [K02970]
  rpsC (K6K41_01295): 30S ribosomal protein S3 [K02982]
  rpsE (K6K41_01240): 30S ribosomal protein S5 [K02988]
  rpsF (K6K41_23920): 30S ribosomal protein S6 [K02990]
  rpsG (K6K41_01345): 30S ribosomal protein S7 [K02992]
  rpsH (K6K41_01255): 30S ribosomal protein S8 [K02994]
  rpsI (K6K41_25090): 30S ribosomal protein S9 [K02996]
